NAD biosynthesis from 2-amino-3-carboxymuconate semialdehyde in Schizocladia ischiensis
Subsystem of phaeogem Schizocladia ischiensis, a genome-scale metabolic model of Schizocladia ischiensis. It holds 4 reactions and 6 genes.

reaction | equation | compartment | EC | gene rule | PMID
rxn02989 | 2-amino-3-carboxymuconate-6-semialdehyde => quinolinate + H2O + H+ | cytosol | - | - | -
Nicotinate-nucleotide:pyrophosphate phosphoribosyltransferase | 5-phospho-α-D-ribose 1-diphosphate + quinolinate + 2 H+ => β-nicotinate D-ribonucleotide + diphosphate + CO2 | cytosol | - | (S_ischiensis_contig4_12143_1) or (S_ischiensis_contig9_20834_1) or (S_ischiensis_contig26_8083_1) | -
nicotinate-nucleotide adenylyltransferase | β-nicotinate D-ribonucleotide + ATP + H+ => nicotinate adenine dinucleotide + diphosphate | cytosol | - | (S_ischiensis_contig20_5965_1) or (S_ischiensis_contig38_11548_1) | -
Deamido-NAD+:L-glutamine amido-ligase (AMP-forming) | ATP + nicotinate adenine dinucleotide + L-glutamine + H2O => NAD+ + H+ + L-glutamate + AMP + diphosphate | cytosol | - | S_ischiensis_contig55_15443_1 | -

Genes: S_ischiensis_contig55_15443_1, S_ischiensis_contig20_5965_1, S_ischiensis_contig38_11548_1, S_ischiensis_contig4_12143_1, S_ischiensis_contig9_20834_1, S_ischiensis_contig26_8083_1